MapMan bin: Protein biosynthesis > ribosome biogenesis > large ribosomal subunit (LSU) > LSU proteome > component RPL11
Species: Beta vulgaris
Database: MapMan bin assignment (PLAZA 5.0)
Identifier: 17.1.2.1.11
Parent bin: Protein biosynthesis > ribosome biogenesis > large ribosomal subunit (LSU) > LSU proteome

Genes assigned to this bin (1):
- EL10Ac9g20984
